A KEGG organism pathway
Organism: Raja brachyura (blonde ray)
Projected from a reference pathway through KEGG orthologs, so not all of it need apply to this organism.
Only part of this genome's gene assignments is listed here.

Reaction sequence 1 (genes listed for only part of it):
Step 1: Acetyl-CoA + Oxaloacetate <=> Citrate. Reaction R00351.
Step 2: Citrate <=> Isocitrate. Citrate <=> cis-Aconitate + H2O (R01325, EC 4.2.1.3). Catalysed by aconitate hydratase: aco1 (145365808), aco2 (145386976). Then: Isocitrate <=> cis-Aconitate + H2O (R01900, EC 4.2.1.3). Catalysed by aconitate hydratase: aco1, aco2. Alternatively: Citrate <=> Isocitrate (R01324, EC 4.2.1.3). Catalysed by aconitate hydratase: aco1, aco2.
Step 3: Isocitrate <=> 2-Oxoglutarate. Isocitrate + NAD+ <=> 2-Oxoglutarate + CO2 + NADH + H+ (R00709, EC 1.1.1.41). Catalysed by isocitrate dehydrogenase (NAD+): idh3a (145385251).
Step 4: 2-Oxoglutarate + Enzyme N6-(lipoyl)lysine => [Dihydrolipoyllysine-residue succinyltransferase] S-succinyldihydrolipoyllysine. Reaction R00621 then R03316 or R01700.
Step 5: [Dihydrolipoyllysine-residue succinyltransferase] S-succinyldihydrolipoyllysine <=> Succinyl-CoA + Enzyme N6-(dihydrolipoyl)lysine. Reaction R02570.
Step 6: Enzyme N6-(dihydrolipoyl)lysine <=> Enzyme N6-(lipoyl)lysine. Enzyme N6-(dihydrolipoyl)lysine + NAD+ <=> Enzyme N6-(lipoyl)lysine + NADH + H+ (R07618, EC 1.8.1.4). Catalysed by dihydrolipoyl dehydrogenase: dld (145377059).
Step 7: Succinyl-CoA <=> Succinate. GTP + Succinate + CoA <=> GDP + Orthophosphate + Succinyl-CoA (R00432, EC 6.2.1.4). Catalysed by succinyl-CoA synthetase alpha subunit: suclg1 (145365499); succinyl-CoA synthetase beta subunit: LOC145372758 (145372758), LOC145373440 (145373440), suclg2 (145375402). Alternatively: ITP + Succinate + CoA <=> IDP + Orthophosphate + Succinyl-CoA (R00727, EC 6.2.1.4). Catalysed by succinyl-CoA synthetase alpha subunit: suclg1; succinyl-CoA synthetase beta subunit: LOC145372758, LOC145373440, suclg2.
Step 8: Succinate <=> Fumarate. Reaction R02164.
Step 9: Fumarate <=> (S)-Malate. (S)-Malate <=> Fumarate + H2O (R01082, EC 4.2.1.2). Catalysed by fumarate hydratase, class II: fh (145370085).
Step 10: (S)-Malate <=> Oxaloacetate. (S)-Malate + NAD+ <=> Oxaloacetate + NADH + H+ (R00342, EC 1.1.1.37). Catalysed by malate dehydrogenase: mdh2 (145380714).

Further reactions:
* Pyruvate + Thiamin diphosphate => 2-(alpha-Hydroxyethyl)thiamine diphosphate. Pyruvate + Thiamin diphosphate <=> 2-(alpha-Hydroxyethyl)thiamine diphosphate + CO2 (R00014, EC 1.2.4.1). Catalysed by pyruvate dehydrogenase E1 component subunit beta: pdhb (145375437).
* 2-(alpha-Hydroxyethyl)thiamine diphosphate + Enzyme N6-(lipoyl)lysine <=> [Dihydrolipoyllysine-residue acetyltransferase] S-acetyldihydrolipoyllysine + Thiamin diphosphate (R03270, EC 1.2.4.1). Catalysed by pyruvate dehydrogenase E1 component subunit beta: pdhb.

The pathway described above: Citrate cycle (TCA cycle) - Raja brachyura (blonde ray)
KEGG pathway rbra00020
Class: Metabolism > Carbohydrate metabolism

The citrate cycle (TCA cycle, Krebs cycle) is an important aerobic pathway for the final steps of the oxidation of carbohydrates and fatty acids. The cycle starts with acetyl-CoA, the activated form of acetate, derived from glycolysis and pyruvate oxidation for carbohydrates and from beta oxidation of fatty acids. The two-carbon acetyl group in acetyl-CoA is transferred to the four-carbon compound of oxaloacetate to form the six-carbon compound of citrate. In a series of reactions two carbons in citrate are oxidized to CO2 and the reaction pathway supplies NADH for use in the oxidative phosphorylation and other metabolic processes. The pathway also supplies important precursor metabolites including 2-oxoglutarate. At the end of the cycle the remaining four-carbon part is transformed back to oxaloacetate. According to the genome sequence data, many organisms seem to lack genes for the full cycle, but contain genes for specific segments.
